One subsystem of AGORA2 Erysipelatoclostridium ramosum ERR2221150, a genome-scale metabolic model of Erysipelatoclostridium ramosum ERR2221150, version 2.01: 18 reactions.

1. Chorismate pyruvate lyase, EC 4.1.3.40
   chorismate → 4-hydroxybenzoate + Pyruvate  (cytosol)

2. Hydroxybenzoate octaprenyltransferase, EC 2.5.1.39
   4-hydroxybenzoate + all-trans-Octaprenyl diphosphate → 3-Octaprenyl-4-hydroxybenzoate + Diphosphate  (cytosol)

3. Octaprenyl-hydroxybenzoate decarboxylase, EC 4.1.1.-
   3-Octaprenyl-4-hydroxybenzoate + H+ → 2-Octaprenylphenol + CO2  (cytosol)

4. 2-Octaprenylphenol hydroxylase (anaerobic)
   2-Octaprenylphenol + 2 ATP + 3 H2O + NAD+ → 2-Octaprenyl-6-hydroxyphenol + 2 ADP + 3 H+ + NADH + 2 phosphate  (cytosol)

5. 2-octaprenyl-6-hydroxyphenol methylase, EC 2.1.1.222, 2.1.1.64
   2-Octaprenyl-6-hydroxyphenol + S-Adenosyl-L-methionine → 2-Octaprenyl-6-methoxyphenol + S-Adenosyl-L-homocysteine + H+  (cytosol)

6. 2-octaprenyl-6-methoxyphenol hydroxylase (anaerobic), EC 1.14.13.-
   2-Octaprenyl-6-methoxyphenol + 2 ATP + 3 H2O + NAD+ → 2-Octaprenyl-6-methoxy-1,4-benzoquinol + 2 ADP + 3 H+ + NADH + 2 phosphate  (cytosol)

7. 2-Octaprenyl-6-methoxy-benzoquinol methylase, EC 2.1.1.201
   2-Octaprenyl-6-methoxy-1,4-benzoquinol + S-Adenosyl-L-methionine → 2-Octaprenyl-3-methyl-6-methoxy- 1,4-benzoquinol + S-Adenosyl-L-homocysteine + H+  (cytosol)

8. 2-Octaprenyl-3-methyl-6-methoxy-1,4-benzoquinol hydroxylase (anaerobic), EC 1.14.13.-
   2-Octaprenyl-3-methyl-6-methoxy- 1,4-benzoquinol + 2 ATP + 3 H2O + NAD+ → 2-Octaprenyl-3-methyl-5-hydroxy-6-methoxy-1,4-benzoquinol + 2 ADP + 3 H+ + NADH + 2 phosphate  (cytosol)

9. 3-Dimethylubiquinonol 3-methyltransferase, EC 2.1.1.64
   2-Octaprenyl-3-methyl-5-hydroxy-6-methoxy-1,4-benzoquinol + S-Adenosyl-L-methionine → S-Adenosyl-L-homocysteine + H+ + Ubiquinol-8  (cytosol)

10. S-adenosylmethione:2-demthylmenaquinone methyltransferase (menaquinone 7), reversed, EC 2.1.1.163
   S-Adenosyl-L-homocysteine + H+ + Menaquinone 7 → 2-Demethylmenaquinone 7 + S-Adenosyl-L-methionine  (cytosol)

11. 1,4-dihydroxy-2-naphthoate polyprenyltransferase, EC 2.5.1.74
   2-Demethylmenaquinone 7 + CO2 + NADH + Diphosphate → 1,4-Dihydroxy-2-naphthoate + all-trans-Heptaprenyl diphosphate + NAD+  (cytosol)

12. 1,4-dihydroxy-2-naphthoate octaprenyltransferase, EC 2.5.1.74
   1,4-Dihydroxy-2-naphthoate + H+ + all-trans-Octaprenyl diphosphate → 2-Demethylmenaquinol 8 + CO2 + Diphosphate  (cytosol)

13. S-adenosylmethione:2-demthylmenaquinole methyltransferase (menaquinone 8), EC 2.1.1.163
   2-Demethylmenaquinol 8 + S-Adenosyl-L-methionine → S-Adenosyl-L-homocysteine + H+ + Menaquinol 8  (cytosol)

14. 2 succinyl 6 hydroxy 2 4 cyclohexadiene 1 carboxylate synthase, EC 4.2.99.20, 2.2.1.9
   2-Oxoglutarate + H+ + Isochorismate ⇌ 2-Succinyl-6-hydroxy-2,4-cyclohexadiene-1-carboxylate + CO2 + Pyruvate  (cytosol)

15. O-succinylbenzoate-CoA synthase, EC 4.2.1.-
   2-Succinyl-6-hydroxy-2,4-cyclohexadiene-1-carboxylate → H2O + o-Succinylbenzoate  (cytosol)

16. o-succinylbenzoate-CoA ligase, EC 6.2.1.26
   ATP + CoA + o-Succinylbenzoate → AMP + Diphosphate + O-Succinylbenzoyl-CoA  (cytosol)

17. naphthoate synthase, EC 4.1.3.36
   O-Succinylbenzoyl-CoA → CoA + 1,4-Dihydroxy-2-naphthoate  (cytosol)

18. isochorismate synthase, EC 5.4.99.6
   chorismate ⇌ Isochorismate  (cytosol)

Subsystem: Ubiquinone and other terpenoid-quinone biosynthesis